A KEGG organism pathway
Organism: Corynebacterium appendicis (Prokaryotes > Bacteria > Actinomycetota > Corynebacterium)
The steps and any description are KEGG's general ones. This genome's genes are matched to them by orthology.

[Reactions]
  Phenylpyruvate <=> L-Phenylalanine. L-Phenylalanine + 2-Oxoglutarate <=> Phenylpyruvate + L-Glutamate (R00694, EC 2.6.1.9). Catalysed by histidinol-phosphate aminotransferase: pat (CAPP_00460), hisC (CAPP_07710).
  2-Phenylacetamide => Phenylacetic acid. 2-Phenylacetamide + H2O <=> Phenylacetic acid + Ammonia (R02540, EC 3.5.1.4). Catalysed by amidase: fmdA (CAPP_00655).

Name of this pathway: Phenylalanine metabolism - Corynebacterium appendicis
KEGG pathway capp00360
Class: Metabolism > Amino acid metabolism
